Glycerophospholipid metabolism in Yoonia rosea

Class: Membrane lipid metabolism. Proteins placed by automatic annotation (unreviewed entries).

Member: glycerol-3-phosphate dehydrogenase [NAD(P)(+)] (EC 1.1.1.94); glycerol-3-phosphate dehydrogenase (NAD(+)) (EC 1.1.1.8). Genes: gpsA (SAMN05421665_2533, A0A1R3X9H1), gpsA (SAMN05421665_2703, A0A1R3XEL9)
  sn-glycerol 3-phosphate + NAD(+) = dihydroxyacetone phosphate + NADH + H(+) [RHEA:11092]
  sn-glycerol 3-phosphate + NADP(+) = dihydroxyacetone phosphate + NADPH + H(+) [RHEA:11096]
